Pathway: Xylene degradation - Staphylococcus devriesei
KEGG pathway sdev00622
Organism: Staphylococcus devriesei (Prokaryotes > Bacteria > Bacilli > Staphylococcus)
Genes are placed on KEGG's reference pathway by orthology. The organism may not use every step.
Class: Metabolism > Xenobiotics biodegradation and metabolism

## Reactions
2-Hydroxy-2,4-pentadienoate => 4-Hydroxy-2-oxopentanoate. 2-Hydroxy-2,4-pentadienoate + H2O <=> 4-Hydroxy-2-oxopentanoate (R02601, EC 4.2.1.80). Catalysed by 2-keto-4-pentenoate hydratase: Q2T90_07315.
4-Methylcatechol => 2-Hydroxy-5-methyl-cis,cis-muconic semialdehyde. 4-Methylcatechol + Oxygen <=> 2-Hydroxy-5-methyl-cis,cis-muconic semialdehyde (R05295, EC 1.13.11.2). Catalysed by catechol 2,3-dioxygenase: Q2T90_11030, Q2T90_05025.
2-Hydroxy-5-methyl-cis,cis-muconate <=> 2-Oxo-5-methyl-cis-muconate (R05389, EC 5.3.2.6). Catalysed by 4-oxalocrotonate tautomerase: Q2T90_00180.
2,3-Dihydroxytoluene => 2-Hydroxy-6-keto-2,4-heptadienoate. 2,3-Dihydroxytoluene + Oxygen <=> 2-Hydroxy-6-keto-2,4-heptadienoate (R04089, EC 1.13.11.2). Catalysed by catechol 2,3-dioxygenase: Q2T90_11030, Q2T90_05025.
